assimilatory sulfate reduction II in Chondrus crispus
Subsystem of ccrgem Chondrus 1.3, a genome-scale metabolic model of Chondrus crispus. It holds 3 reactions and 4 genes.

1. ATP:sulfate adenylyltransferase
   ATP + H+ + sulfate <-> diphosphate + adenosine 5'-phosphosulfate  (cytosol)
   Genes: (CHC_T00008927001_1) or (CHC_T00008316001_1)

2. AMP,sulfite:glutathione-disulfide oxidoreductase
   adenosine 5'-phosphosulfate + 2 glutathione -> sulfite + glutathione disulfide + 2 H+ + AMP  (cytosol)
   Genes: CHC_T00009224001_1

3. SULFITE-REDUCTASE-FERREDOXIN-RXN
   8 H+ + 6 a reduced ferredoxin [iron-sulfur] cluster + sulfite -> 3 H2O + hydrogen sulfide + 6 an oxidized ferredoxin [iron-sulfur] cluster  (cytosol)
   Genes: CHC_T00008525001_1